MapMan bin: Coenzyme metabolism > NAD/NADP biosynthesis > Preiss-Handler salvage pathway > nicotinamidase (NIC)
Species: Gossypium hirsutum
Database: MapMan bin assignment (PLAZA 5.0)
Identifier: 7.9.2.1
Parent bin: Coenzyme metabolism > NAD/NADP biosynthesis > Preiss-Handler salvage pathway

Genes assigned to this bin (7):
- Gohir.A03G165200
- Gohir.A11G207200
- Gohir.A12G016700
- Gohir.D02G188400
- Gohir.D03G035850
- Gohir.D11G216100
- Gohir.D12G017300
